A KEGG organism pathway
Organism: Vibrio qinghaiensis (Prokaryotes > Bacteria > other Gammaproteobacteria > Vibrio)
Projected from a reference pathway through KEGG orthologs, so not all of it need apply to this organism.

## Interactions and regulation (reference wiring, genes placed by orthology)
  Key: -> activation, -| inhibition, => induced expression, =| repressed expression, --- binding, -+- dissociation, ..> indirect effect, -/- lost interaction, ... state change.
  CCZ37_06935 [cheA]/CCZ37_13395 [cheA]/CCZ37_18715 [cheA] -> CCZ37_06760 [cheY] group (CCZ37_06760 [cheY], CCZ37_06945 [cheY], CCZ37_08955 [cheY], CCZ37_13400 [cheY], CCZ37_18720 [cheY]); CCZ37_06910 [cheB]/CCZ37_08940 [cheB]/CCZ37_18685 [cheB]; CCZ37_05510 [cheV] group (CCZ37_05510 [cheV], CCZ37_08650 [cheV], CCZ37_09650 [cheV], CCZ37_14210 [cheV]) (phosphorylation)
  CCZ37_06910 [cheB]/CCZ37_08940 [cheB]/CCZ37_18685 [cheB] -> CCZ37_04680 [mcp] group (CCZ37_04680 [mcp], CCZ37_04810 [mcp], CCZ37_05315 [mcp], CCZ37_06775 [mcp], CCZ37_06895 [mcp], CCZ37_06930 [mcp], CCZ37_06950 [mcp], CCZ37_06970 [mcp], CCZ37_07100 [mcp], CCZ37_07135 [mcp], CCZ37_09385 [mcp], CCZ37_10685 [mcp], CCZ37_12215 [mcp], CCZ37_12615 [mcp], CCZ37_13360 [mcp], CCZ37_13890 [mcp], CCZ37_14780 [mcp], CCZ37_14865 [mcp], CCZ37_15450 [mcp], CCZ37_17990 [mcp], CCZ37_18460 [mcp], CCZ37_18570 [mcp], CCZ37_18600 [mcp], CCZ37_18680 [mcp], CCZ37_18700 [mcp]) (demethylation, inhibition)
  CCZ37_04680 [mcp] group -> the complex of CCZ37_06925 [cheW] group (CCZ37_06925 [cheW], CCZ37_08925 [cheW], CCZ37_08930 [cheW], CCZ37_13385 [cheW], CCZ37_13390 [cheW], CCZ37_18705 [cheW], CCZ37_18710 [cheW]) + CCZ37_06935 [cheA]/CCZ37_13395 [cheA]/CCZ37_18715 [cheA]
  CCZ37_06760 [cheY] group ..> the complex of fliN + CCZ37_09225 [fliM] + CCZ37_09255 [fliG]
  the complex of fliN + CCZ37_09225 [fliM] + CCZ37_09255 [fliG] ..> the complex of CCZ37_03715 [motA] + motB
  CCZ37_06915 [cheD]/CCZ37_18690 [cheD] -> CCZ37_04680 [mcp] group
  CCZ37_06920 [cheR]/CCZ37_09645 [cheR]/CCZ37_18695 [cheR] -> CCZ37_04680 [mcp] group (methylation, inhibition)
  CCZ37_08950 [cheZ] -| CCZ37_06760 [cheY] group (dephosphorylation)
  CCZ37_01300 [cheX] -| CCZ37_06760 [cheY] group (dephosphorylation)
  fliN -| CCZ37_06760 [cheY] group (dephosphorylation)
  Maltose -> CCZ37_14235 [malE]
  D-Ribose -> CCZ37_13840 [rbsB]

## Genes
  CCZ37_04680: methyl-accepting chemotaxis protein [K03406]
  CCZ37_04810: methyl-accepting chemotaxis protein [K03406]
  CCZ37_05315: hypothetical protein [K03406]
  CCZ37_06775: methyl-accepting chemotaxis protein [K03406]
  CCZ37_06895: methyl-accepting chemotaxis protein [K03406]
  CCZ37_06930: chemotaxis protein [K03406]
  CCZ37_06950: chemotaxis protein [K03406]
  CCZ37_06970: methyl-accepting chemotaxis protein [K03406]
  CCZ37_07100: methyl-accepting chemotaxis protein [K03406]
  CCZ37_07135: methyl-accepting chemotaxis protein [K03406]
  CCZ37_09385: chemotaxis protein [K03406]
  CCZ37_10685: methyl-accepting chemotaxis protein [K03406]
  CCZ37_12215: methyl-accepting chemotaxis protein [K03406]
  CCZ37_12615: chemotaxis protein [K03406]
  CCZ37_13360: chemotaxis protein [K03406]
  CCZ37_13890: methyl-accepting chemotaxis protein [K03406]
  CCZ37_14780: chemotaxis protein [K03406]
  CCZ37_14865: methyl-accepting chemotaxis protein [K03406]
  CCZ37_15450: methyl-accepting chemotaxis protein [K03406]
  CCZ37_17990: methyl-accepting chemotaxis protein [K03406]
  CCZ37_18460: chemotaxis protein [K03406]
  CCZ37_18570: chemotaxis protein [K03406]
  CCZ37_18600: methyl-accepting chemotaxis protein [K03406]
  CCZ37_18680: chemotaxis protein [K03406]
  CCZ37_18700: methyl-accepting chemotaxis protein [K03406]
  CCZ37_14235: maltose ABC transporter substrate-binding protein MalE [K10108]
  CCZ37_13840: D-ribose ABC transporter substrate-binding protein [K10439]
  CCZ37_06935: chemotaxis protein CheA [K03407; EC 2.7.13.3]
  CCZ37_13395: chemotaxis protein CheA [K03407; EC 2.7.13.3]
  CCZ37_18715: chemotaxis protein CheA [K03407; EC 2.7.13.3]
  CCZ37_06925: chemotaxis protein CheW [K03408]
  CCZ37_08925: chemotaxis protein CheW [K03408]
  CCZ37_08930: chemotaxis protein CheW [K03408]
  CCZ37_13385: chemotaxis protein CheW [K03408]
  CCZ37_13390: chemotaxis protein CheW [K03408]
  CCZ37_18705: chemotaxis protein CheW [K03408]
  CCZ37_18710: chemotaxis protein CheW [K03408]
  CCZ37_06760: response regulator [K03413]
  CCZ37_06945: response regulator [K03413]
  CCZ37_08955: chemotaxis protein CheY [K03413]
  CCZ37_13400: response regulator [K03413]
  CCZ37_18720: response regulator [K03413]
  CCZ37_08950: protein phosphatase [K03414]
  CCZ37_01300: chemotaxis protein CheX [K03409]
  CCZ37_06910: chemotaxis response regulator protein-glutamate methylesterase [K03412; EC 3.1.1.61, 3.5.1.44]
  CCZ37_08940: chemotaxis response regulator protein-glutamate methylesterase [K03412; EC 3.1.1.61, 3.5.1.44]
  CCZ37_18685: chemotaxis response regulator protein-glutamate methylesterase [K03412; EC 3.1.1.61, 3.5.1.44]
  CCZ37_05510: chemotaxis protein CheV [K03415]
  CCZ37_08650: chemotaxis protein CheW [K03415]
  CCZ37_09650: chemotaxis protein CheV [K03415]
  CCZ37_14210: chemotaxis protein CheW [K03415]
  CCZ37_06915: chemotaxis protein CheD [K03411; EC 3.5.1.44]
  CCZ37_18690: chemotaxis protein CheD [K03411; EC 3.5.1.44]
  CCZ37_06920: SAM-dependent methyltransferase [K00575; EC 2.1.1.80]
  CCZ37_09645: chemotaxis protein methyltransferase [K00575; EC 2.1.1.80]
  CCZ37_18695: chemotaxis protein CheR [K00575; EC 2.1.1.80]
  CCZ37_09255: flagellar motor switch protein FliG [K02410]
  CCZ37_09225: flagellar motor switch protein FliM [K02416]
  fliN (CCZ37_09220): flagellar motor switch protein FliN [K02417]
  CCZ37_03715: flagellar motor protein PomA [K02556]
  motB (CCZ37_03720): flagellar motor protein MotB [K02557]

Name of this pathway: Bacterial chemotaxis - Vibrio qinghaiensis
KEGG pathway vqi02030
Class: Cellular Processes > Cell motility

Chemotaxis is the process by which cells sense chemical gradients in their environment and then move towards more favorable conditions. In chemotaxis, events at the receptors control autophosphorylation of the CheA histidine kinase, and the phosphohistidine is the substrate for the response regulator CheY, which catalyzes the transfer of the phosphoryl group to a conserved aspartate. The resulting CheY-P can interact with the switch mechanism in the motor. This interaction causes a change in behavior, such as in direction or speed of rotation of flagella.
